A KEGG organism pathway
Organism: Streptomyces griseochromogenes (Prokaryotes > Bacteria > Actinomycetota > Streptomyces)
Derived from the reference map by orthology, which does not show that the pathway is active here.

[Reaction sequence 1 (genes listed for only part of it)]
Step 1: D-Glucose 1-phosphate => ADP-glucose. ATP + D-Glucose 1-phosphate <=> Diphosphate + ADP-glucose (R00948, EC 2.7.7.27). Catalysed by glucose-1-phosphate adenylyltransferase: AVL59_16005.
Step 2: ADP-glucose => Amylose. Reaction R02421. No gene is listed for this step.
Step 3: Amylose <=> Starch (R02110, EC 2.4.1.18). Catalysed by 1,4-alpha-glucan branching enzyme: AVL59_08100, AVL59_27115, AVL59_16990.
Step 4: Starch => Maltodextrin. Starch + n H2O <=> (n+1) Maltodextrin (R11261, EC 3.2.1.68). Catalysed by isoamylase: AVL59_08190, AVL59_27085, AVL59_12020.
Step 5: Maltodextrin <=> 1-alpha-D-[(1->4)-alpha-D-Glucosyl](n-1)-alpha-D-glucopyranoside (R01824, EC 5.4.99.15). Catalysed by (1->4)-alpha-D-glucan 1-alpha-D-glucosylmutase: AVL59_12010.
Step 6: 1-alpha-D-[(1->4)-alpha-D-Glucosyl](n-1)-alpha-D-glucopyranoside => alpha,alpha-Trehalose. 1-alpha-D-[(1->4)-alpha-D-Glucosyl](n-1)-alpha-D-glucopyranoside + H2O <=> alpha,alpha-Trehalose + Maltodextrin (R11256, EC 3.2.1.141). Catalysed by maltooligosyltrehalose trehalohydrolase: AVL59_11980.

[Reaction sequence 2]
Step 1: Starch => D-Glucose 1-phosphate. Starch + Orthophosphate <=> Amylose + D-Glucose 1-phosphate (R02111, EC 2.4.1.1). Catalysed by glycogen phosphorylase: AVL59_08120; 4-alpha-glucanotransferase: AVL59_40840.
Step 2: D-Glucose 1-phosphate <=> D-Glucose 6-phosphate (R08639, EC 5.4.2.2). Catalysed by phosphoglucomutase: AVL59_26605.

[Further reactions]
- D-Glucose 1-phosphate => UDP-glucose. UTP + D-Glucose 1-phosphate <=> Diphosphate + UDP-glucose (R00289, EC 2.7.7.9). Catalysed by UTP--glucose-1-phosphate uridylyltransferase: AVL59_43775, AVL59_32945.
- D-Glucose 1-phosphate => CDP-glucose. CTP + D-Glucose 1-phosphate <=> Diphosphate + CDP-glucose (R00956, EC 2.7.7.33). Catalysed by glucose-1-phosphate cytidylyltransferase: AVL59_31150.
- D-Glucose => D-Glucose 6-phosphate. ATP + D-Glucose <=> ADP + D-Glucose 6-phosphate (R00299, EC 2.7.1.2). Catalysed by glucokinase: AVL59_23755, AVL59_29965, AVL59_37640, AVL59_45010, AVL59_13210.
- alpha,alpha-Trehalose => D-Glucose + beta-D-Glucose 1-phosphate. alpha,alpha-Trehalose + Orthophosphate <=> D-Glucose + beta-D-Glucose 1-phosphate (R02727, EC 2.4.1.64). Catalysed by alpha,alpha-trehalose phosphorylase: AVL59_29205, AVL59_17945.
- D-Glucose 6-phosphate <=> D-Fructose 6-phosphate (R00771, EC 5.3.1.9). Catalysed by glucose-6-phosphate isomerase: AVL59_23460, AVL59_36560, AVL59_14590.
- UDP-glucose + D-Glucose 6-phosphate => alpha,alpha'-Trehalose 6-phosphate. UDP-glucose + alpha-D-Glucose 6-phosphate <=> UDP + alpha,alpha'-Trehalose 6-phosphate (R02737, EC 2.4.1.15). Catalysed by trehalose 6-phosphate synthase: AVL59_44945.
- alpha,alpha'-Trehalose 6-phosphate => alpha,alpha-Trehalose. alpha,alpha'-Trehalose 6-phosphate + H2O <=> alpha,alpha-Trehalose + Orthophosphate (R02778, EC 3.1.3.12). Catalysed by trehalose 6-phosphate phosphatase: AVL59_44950.
- alpha,alpha-Trehalose => alpha,alpha'-Trehalose 6-phosphate. alpha,alpha-Trehalose + Protein N(pi)-phospho-L-histidine <=> alpha,alpha'-Trehalose 6-phosphate + Protein histidine (R02780, EC 2.7.1.201). Catalysed by sugar PTS system EIIA component: AVL59_33355.
- D-Glucose 1-phosphate + ADP-glucose => alpha-Maltose 1-phosphate. ADP-glucose + D-Glucose 1-phosphate <=> ADP + alpha-Maltose 1-phosphate (R11530, EC 2.4.1.342). Catalysed by alpha-maltose-1-phosphate synthase: AVL59_16000.
- alpha-Maltose 1-phosphate => Amylose. alpha-Maltose 1-phosphate + Amylose(n) <=> Orthophosphate + Amylose(n+2) (R09994, EC 2.4.99.16). Catalysed by starch synthase (maltosyl-transferring): AVL59_08115, AVL59_27100.
- Cellobiose => D-Glucose. Cellobiose + H2O <=> 2 D-Glucose (R00306, EC 3.2.1.21). Catalysed by beta-glucosidase: AVL59_39095, AVL59_08720; beta-glucosidase: AVL59_41685, AVL59_14430, AVL59_39860.
- 6-Phospho-beta-D-glucosyl-(1,4)-D-glucose => D-Glucose 6-phosphate + D-Glucose. 6-Phospho-beta-D-glucosyl-(1,4)-D-glucose + H2O <=> D-Glucose + D-Glucose 6-phosphate (R00839, EC 3.2.1.86). Catalysed by 6-phospho-beta-glucosidase: AVL59_40895, AVL59_14650.
- Cellulose => Cellodextrin. Cellulose + H2O <=> Cellulose + Cellodextrin (R11307, EC 3.2.1.4). Catalysed by endoglucanase: AVL59_33710, AVL59_32560, AVL59_41890, AVL59_19435.
- Cellodextrin => Cellobiose + D-Glucose. Cellodextrin + (n-2) H2O <=> (n-2) D-Glucose + Cellobiose (R02887, EC 3.2.1.21). Catalysed by beta-glucosidase: AVL59_39095, AVL59_08720; beta-glucosidase: AVL59_41685, AVL59_14430, AVL59_39860.
- Cellodextrin <=> Cellobiose (R11308, EC 3.2.1.4). Catalysed by endoglucanase: AVL59_33710, AVL59_32560, AVL59_41890, AVL59_19435.
- Starch <=> Dextrin + Maltose (R02112, EC 3.2.1.1). Catalysed by alpha-amylase: AVL59_38160; maltose alpha-D-glucosyltransferase / alpha-amylase: AVL59_08110, AVL59_27105.
- Maltose => D-Glucose. Maltose + H2O <=> 2 D-Glucose (R00028, EC 3.2.1.20). Catalysed by alpha-glucosidase: AVL59_36530, AVL59_23750, AVL59_14720, AVL59_33385, AVL59_00905, AVL59_38165.
- Maltose <=> alpha,alpha-Trehalose (R01557, EC 5.4.99.16). Catalysed by maltose alpha-D-glucosyltransferase / alpha-amylase: AVL59_08110, AVL59_27105.
- Maltose => Maltose 6'-phosphate. Protein N(pi)-phospho-L-histidine + Maltose <=> Protein histidine + Maltose 6'-phosphate (R04111, EC 2.7.1.208). Catalysed by sugar PTS system EIIA component: AVL59_33355.
- Maltose => D-Glucose + Amylose. Amylose + n D-Glucose <=> n Maltose (R05196, EC 2.4.1.25). Catalysed by 4-alpha-glucanotransferase: AVL59_40840.
- Maltose => alpha-Maltose 1-phosphate. ATP + Maltose <=> ADP + alpha-Maltose 1-phosphate (R09945, EC 2.7.1.175). Catalysed by maltokinase: AVL59_08105, AVL59_27110.
- Maltodextrin => Maltose. Maltodextrin + H2O <=> Maltose (R11262, EC 3.2.1.1). Catalysed by alpha-amylase: AVL59_38160; maltose alpha-D-glucosyltransferase / alpha-amylase: AVL59_08110, AVL59_27105.
- Sucrose => D-Glucose + D-Fructose. Sucrose + H2O <=> D-Fructose + D-Glucose (R00801, EC 3.2.1.20, 3.2.1.26). Catalysed by alpha-glucosidase: AVL59_36530, AVL59_23750, AVL59_14720, AVL59_33385, AVL59_00905, AVL59_38165; beta-fructofuranosidase: AVL59_23515.
- D-Fructose => D-Fructose 6-phosphate. ATP + D-Fructose <=> ADP + D-Fructose 6-phosphate (R00760, EC 2.7.1.4). Catalysed by fructokinase: AVL59_36635.
- Sucrose => Sucrose 6-phosphate. Sucrose + Protein N(pi)-phospho-L-histidine <=> Sucrose 6-phosphate + Protein histidine (R00811, EC 2.7.1.211). Catalysed by sucrose PTS system EIIBCA or EIIBC component: AVL59_44860.
- Sucrose 6-phosphate => D-Fructose + D-Glucose 6-phosphate. Sucrose 6-phosphate + H2O <=> D-Fructose + D-Glucose 6-phosphate (R03921, EC 3.2.1.26). Catalysed by beta-fructofuranosidase: AVL59_23515.
- Levan => Levanbiose. Levan + H2O <=> Levan + Levanbiose (R10784, EC 3.2.1.64). Catalysed by levanbiose-producing levanase: AVL59_23495.
- beta-D-Glucoside => D-Glucose. beta-D-Glucoside + H2O <=> D-Glucose + ROH (R03527, EC 3.2.1.21). Catalysed by beta-glucosidase: AVL59_39095, AVL59_08720; beta-glucosidase: AVL59_41685, AVL59_14430, AVL59_39860.

[Compounds on the reference map, across all species]
UDP-glucose; D-Glucose; D-Fructose 6-phosphate; Sucrose; D-Glucose 6-phosphate; D-Fructose; D-Glucose 1-phosphate; Cellobiose; Maltose; Isomaltose; Starch; Dextran; GDP-glucose; ADP-glucose; CDP-glucose; beta-D-Glucose 1-phosphate; alpha,alpha'-Trehalose 6-phosphate; Amylose; Dextrin; Cellulose; beta-D-Glucoside; 1,3-beta-D-Glucan; Cyclomaltodextrin; alpha,alpha-Trehalose; alpha-D-Glucose 1,6-bisphosphate; Levanbiose; Cellodextrin; Maltodextrin; Sucrose 6'-phosphate; Maltose 6'-phosphate; (2,1-beta-D-Fructosyl)n; 6-Phospho-beta-D-glucosyl-(1,4)-D-glucose; 3-Ketosucrose; Levan; 1-alpha-D-[(1->4)-alpha-D-Glucosyl](n-1)-alpha-D-glucopyranoside; Sucrose 6-phosphate; alpha-Maltose 1-phosphate

The pathway described above: Starch and sucrose metabolism - Streptomyces griseochromogenes
KEGG pathway sgs00500
Class: Metabolism > Carbohydrate metabolism

[Related pathways]
- Glycolysis / Gluconeogenesis; Amino sugar and nucleotide sugar metabolism
